Organism: Capsella grandiflora
Source: PlantRegMap
Method: promoter scan with the factor's binding motif, no further support

Genes with the motif in their promoter (236):
Cagra.25489s0002, Cagra.19694s0003, Cagra.12043s0002, Cagra.21423s0001, Cagra.0538s0001, Cagra.26726s0001, Cagra.6677s0006, Cagra.2281s0002, Cagra.3356s0028, Cagra.0897s0091, Cagra.4395s0198, Cagra.1961s0029, Cagra.0248s0014, Cagra.2207s0002, Cagra.3134s0002, Cagra.2973s0001, Cagra.0799s0115, Cagra.1562s0033, Cagra.0301s0017, Cagra.0568s0103, Cagra.6943s0027, Cagra.0542s0003, Cagra.15171s0002, Cagra.4669s0005, Cagra.8563s0002,
Cagra.14151s0004, Cagra.1671s0110, Cagra.1262s0032, Cagra.0316s0057, Cagra.3793s0013, Cagra.1905s0006, Cagra.0068s0008, Cagra.3427s0002, Cagra.5866s0001, Cagra.10702s0005, Cagra.1225s0062, Cagra.0239s0038, Cagra.0946s0001, Cagra.12398s0002, Cagra.4456s0014, Cagra.0650s0010, Cagra.7354s0011, Cagra.0567s0002, Cagra.4003s0020, Cagra.3262s0025, Cagra.1914s0008, Cagra.7102s0001, Cagra.5105s0005, Cagra.0605s0072, Cagra.2281s0022,
Cagra.1838s0027, Cagra.10510s0008, Cagra.24395s0001, Cagra.2600s0001, Cagra.5346s0002, Cagra.5497s0002, Cagra.1696s0036, Cagra.6777s0023, Cagra.0444s0001, Cagra.1517s0047, Cagra.0495s0010, Cagra.6133s0031, Cagra.2097s0015, Cagra.0026s0031, Cagra.1655s0010, Cagra.0090s0007, Cagra.2564s0002, Cagra.0876s0029, Cagra.0769s0023, Cagra.2848s0008, Cagra.5518s0001, Cagra.7999s0002, Cagra.1968s0020, Cagra.0684s0032, Cagra.2231s0024,
Cagra.0056s0028, Cagra.1671s0219, Cagra.0084s0019, Cagra.4395s0046, Cagra.0568s0087, Cagra.1968s0074, Cagra.0193s0002, Cagra.1671s0057, Cagra.4734s0005, Cagra.0568s0193, Cagra.0114s0015, Cagra.0925s0067, Cagra.2098s0014, Cagra.2098s0053, Cagra.3744s0009, Cagra.1696s0035, Cagra.12804s0006, Cagra.3807s0065, Cagra.0568s0088, Cagra.0605s0078, Cagra.1036s0053, Cagra.15036s0029, Cagra.1036s0043, Cagra.2098s0055, Cagra.0173s0011,
Cagra.0897s0004, Cagra.2471s0002, Cagra.23892s0001, Cagra.1508s0115, Cagra.11216s0009, Cagra.3704s0004, Cagra.12428s0004, Cagra.0799s0068, Cagra.0925s0066, Cagra.3723s0001, Cagra.1533s0010, Cagra.1361s0019, Cagra.0110s0014, Cagra.1157s0024, Cagra.1961s0048, Cagra.11298s0002, Cagra.5211s0002, Cagra.3356s0027, Cagra.1838s0007, Cagra.3527s0069, Cagra.2848s0066, Cagra.0686s0047, Cagra.2238s0008, Cagra.3517s0058, Cagra.0917s0057,
Cagra.9209s0001, Cagra.1968s0019, Cagra.9781s0002, Cagra.1671s0367, Cagra.9801s0022, Cagra.0926s0062, Cagra.12206s0007, Cagra.10745s0003, Cagra.3807s0048, Cagra.4808s0001, Cagra.15036s0028, Cagra.0568s0192, Cagra.0917s0058, Cagra.1249s0004, Cagra.0086s0043, Cagra.5497s0005, Cagra.2622s0014, Cagra.11546s0006, Cagra.10510s0009, Cagra.0834s0008, Cagra.1826s0001, Cagra.0853s0003, Cagra.2281s0021, Cagra.14794s0003, Cagra.1508s0006,
Cagra.9217s0010, Cagra.8193s0001, Cagra.3696s0017, Cagra.0404s0006, Cagra.1365s0063, Cagra.15322s0005, Cagra.6420s0002, Cagra.7865s0010, Cagra.4006s0032, Cagra.0062s0028, Cagra.2346s0005, Cagra.0239s0039, Cagra.1642s0044, Cagra.1390s0004, Cagra.5954s0016, Cagra.1613s0006, Cagra.3527s0058, Cagra.3145s0007, Cagra.0094s0017, Cagra.13895s0001, Cagra.0906s0009, Cagra.4734s0004, Cagra.0007s0003, Cagra.11502s0002, Cagra.0086s0062,
Cagra.1597s0020, Cagra.2897s0027, Cagra.3181s0014, Cagra.0068s0004, Cagra.3652s0002, Cagra.1225s0113, Cagra.0690s0047, Cagra.1658s0011, Cagra.11298s0003, Cagra.12113s0008, Cagra.0799s0101, Cagra.2124s0001, Cagra.0133s0024, Cagra.8996s0017, Cagra.13768s0011, Cagra.1945s0004, Cagra.8649s0001, Cagra.10427s0003, Cagra.1681s0004, Cagra.21096s0003, Cagra.1945s0003, Cagra.6777s0019, Cagra.1004s0009, Cagra.0853s0001, Cagra.0926s0061,
Cagra.1517s0023, Cagra.2108s0001, Cagra.0897s0005, Cagra.2175s0022, Cagra.3418s0012, Cagra.14108s0003, Cagra.0824s0129, Cagra.3957s0022, Cagra.0664s0054, Cagra.3356s0047, Cagra.1367s0001, Cagra.6206s0001, Cagra.3545s0001, Cagra.1111s0026, Cagra.1097s0003, Cagra.0434s0022, Cagra.0007s0033, Cagra.0690s0056, Cagra.0664s0049, Cagra.1365s0021, Cagra.2098s0015, Cagra.7937s0002, Cagra.0380s0068, Cagra.14151s0003, Cagra.8996s0018,
Cagra.3356s0046, Cagra.4006s0009, Cagra.0265s0005, Cagra.0824s0028, Cagra.1504s0005, Cagra.2238s0077, Cagra.0062s0026, Cagra.0690s0046, Cagra.1642s0043, Cagra.2281s0016, Cagra.0495s0037

Regulon: Cagra.0094s0011 targets
